Aminoacyl-tRNA biosynthesis - Robiginitalea rubriflava IMCC43444
KEGG pathway rrv00970
Organism: Robiginitalea rubriflava IMCC43444
Genes are placed on KEGG's reference pathway by orthology. The organism may not use every step.
Only part of this genome's gene assignments is listed here.
Class: Genetic Information Processing > Translation

Reactions
- L-Asparagine => L-Asparaginyl-tRNA(Asn). ATP + L-Asparagine + tRNA(Asn) <=> AMP + Diphosphate + L-Asparaginyl-tRNA(Asn) (R03648, EC 6.1.1.22). Catalysed by asparaginyl-tRNA synthetase: asnS (ACT6NU_03980).
- Glycine => Glycyl-tRNA(Gly). ATP + Glycine + tRNA(Gly) <=> AMP + Diphosphate + Glycyl-tRNA(Gly) (R03654, EC 6.1.1.14). Catalysed by glycyl-tRNA synthetase: ACT6NU_07285.
